EMBL GEMs Algibacter aquaticus SK 16: Methionine Metabolism
Organism: Algibacter aquaticus SK 16
16 reactions and 12 genes.
The model file names no subsystems; reactions are grouped by the subsystem or pathway that their identifiers have in BiGG, VMH, KEGG or MetaCyc, so a group may be only a fragment of its pathway.

1. Adenosylhomocysteinase, EC 3.3.1.1
   S-Adenosyl-L-homocysteine + H2O <=> Adenosine + L-Homocysteine  (cytosol)
   Genes: WP_069828745.1

2. Cystathionine beta synthase, EC 4.2.1.22
   L-Homocysteine + L-Serine => L-Cystathionine + H2O  (cytosol)
   Genes: WP_069830093.1

3. Cystathionine b-lyase, EC 4.4.1.8
   L-Cystathionine + H2O => L-Homocysteine + Ammonium + Pyruvate  (cytosol)

4. Methionine synthase, EC 2.1.1.13
   5-Methyltetrahydrofolate + L-Homocysteine => H+ + L-Methionine + 5,6,7,8-Tetrahydrofolate  (cytosol)
   Genes: WP_083253322.1

5. Methionine adenosyltransferase, EC 2.5.1.6
   ATP + H2O + L-Methionine => S-Adenosyl-L-methionine + Phosphate + Diphosphate  (cytosol)
   Genes: WP_069831993.1

6. Methionine g lyase, EC 4.4.1.11
   H2O + L-Methionine => 2-Oxobutanoate + Ammonium + Methanethiol  (cytosol)
   Genes: WP_069830425.1

7. Methionine oxidation (spontaneous)
   Hydrogen peroxide + L-Methionine => H2O + L-Methionine Sulfoxide  (cytosol)
   Genes: none (spontaneous)

8. L-methionine-S-oxide reductase, EC 1.8.4.14
   L-Methionine Sulfoxide + Reduced thioredoxin => H2O + L-Methionine + Oxidized thioredoxin  (cytosol)
   Genes: WP_069829272.1 or WP_069830265.1 or (WP_069828413.1 and WP_069829272.1) or (WP_069828413.1 and WP_069830265.1) or (WP_069830265.1 and WP_069831250.1)

9. Methionine oxidation 2 (spontaneous)
   Hydrogen peroxide + L-Methionine => H2O + L-methionine-R-sulfoxide  (cytosol)
   Genes: none (spontaneous)

10. L-methionine-R-sulfoxide reductase, EC 1.8.4.14
   L-methionine-R-sulfoxide + Reduced thioredoxin => H2O + L-Methionine + Oxidized thioredoxin  (cytosol)
   Genes: WP_069831129.1 or (WP_069828413.1 and WP_069830264.1) or (WP_069830264.1 and WP_069831250.1)

11. METS, EC 2.1.1.13
   5-Methyltetrahydrofolate + L-Homocysteine => L-Methionine + 5,6,7,8-Tetrahydrofolate  (cytosol)
   Genes: WP_083253322.1

12. Homoserine O trans acetylase, EC 2.3.1.31
   Acetyl-CoA + L-Homoserine <=> CoA + O Acetyl L homoserine  (cytosol)
   Genes: WP_069830423.1

13. O acetylhomoserine  thiol  lyase, EC 2.5.1.49
   Hydrogen sulfide + O Acetyl L homoserine => Acetate + H+ + L-Homocysteine  (cytosol)
   Genes: WP_069830423.1

14. Homoserine O-succinyltransferase, EC 2.3.1.46
   L-Homoserine + Succinyl-CoA => CoA + O-Succinyl-L-homoserine  (cytosol)

15. O-succinylhomoserine lyase (L-cysteine), EC 2.5.1.48
   L-Cysteine + O-Succinyl-L-homoserine => L-Cystathionine + H+ + Succinate  (cytosol)
   Genes: WP_069830423.1

16. O-succinylhomoserine lyase (H2S), EC 2.5.1.48
   Hydrogen sulfide + O-Succinyl-L-homoserine => H+ + L-Homocysteine + Succinate  (cytosol)
   Genes: WP_069830423.1

Genes: WP_069828745.1, WP_069830423.1, WP_069830093.1, WP_069831993.1, WP_069830425.1, WP_083253322.1, WP_069829272.1, WP_069830265.1, WP_069828413.1, WP_069831250.1, WP_069831129.1, WP_069830264.1